EMBL GEMs Robiginitalea biformata HTCC2501: Pyruvate metabolism
Organism: Robiginitalea biformata HTCC2501
6 reactions and 4 genes.
The model file names no subsystems; reactions are grouped by the subsystem or pathway that their identifiers have in BiGG, VMH, KEGG or MetaCyc, so a group may be only a fragment of its pathway.

reaction | equation | compartment | EC | gene rule | PMID
Acetate kinase | Acetate + ATP <-> Acetyl phosphate + ADP | cytosol | 2.7.2.15 | WP_015753905.1 | -
Phosphotransacetylase | Acetyl-CoA + Phosphate <-> Acetyl phosphate + CoA | cytosol | 2.3.1.8 | WP_015753904.1 | -
Acetyl-CoA synthetase | Acetate + ATP + CoA -> Acetyl-CoA + AMP + Diphosphate | cytosol | 6.2.1.1 | WP_015754579.1 | -
Aldose reductase (acetol) | Acetol + H+ + NADPH -> (S)-Propane-1,2-diol + NADP+ | cytosol | - | - | -
Alcohol dehydrogenase  reverse rxn  acetaldehyde   ethanol | Acetaldehyde + H+ + NADH -> Ethanol + NAD+ | cytosol | 1.1.1.71 | WP_015754543.1 | -
Alcohol dehydrogenase (ethanol) | Ethanol + NAD+ <-> Acetaldehyde + H+ + NADH | cytosol | 1.1.1.71 | WP_015754543.1 | -

Genes: WP_015753905.1, WP_015754579.1, WP_015754543.1, WP_015753904.1